Protein modification > phosphorylation > STE protein kinase superfamily > protein kinase (MAP3K-MEKK)
Zea mays, MapMan bin assignment (PLAZA 5.0)

Identifier: 18.4.2.2
Parent bin: Protein modification > phosphorylation > STE protein kinase superfamily

Genes assigned to this bin (22):
LOC100274088, LOC103651289, LOC100194169, LOC103651291, LOC100191795, LOC100192646, LOC103652527, LOC103647392, LOC103630680, LOC100281440, LOC100381765, LOC103627282, LOC100191147, LOC100279294, Zm00001eb396960, LOC103630679, Zm00001eb013480, LOC103644055, LOC103632700, LOC103625964, LOC100383481, LOC103625860
